Starch and sucrose metabolism in unclassified Butyricimonas (metagenomic species pangenome msp_0191)
Subsystem of Gut microbiome atlas model msp_0191, a genome-scale metabolic model of unclassified Butyricimonas (metagenomic species pangenome msp_0191). It holds 15 reactions.
The model file names no subsystems; reactions are grouped by the subsystem or pathway that their identifiers have in BiGG, VMH, KEGG or MetaCyc, so a group may be only a fragment of its pathway.

reaction | equation | compartment | EC | gene rule | PMID
beta-D-Glucoside glucohydrolase | H2O + CELB => 2 beta-D-Glucose | cytosol | 3.2.1.21 | - | -
1,4-beta-D-Glucan glucohydrolase | H2O + CELB => 2 D-Glucose | cytosol | 3.2.1.74, 3.2.1.21 | - | -
Amylomaltase (maltotriose) | Maltose + Amylotriose <=> D-Glucose + Maltotetraose | cytosol | 2.4.1.25 | - | -
Amylomaltase (maltotetraose) | Maltose + Maltotetraose <=> D-Glucose + Maltopentaose | cytosol | 2.4.1.25 | - | -
Amylomaltase (maltopentaose) | Maltose + Maltopentaose <=> D-Glucose + Maltohexaose | cytosol | 2.4.1.25 | - | -
UDP-D-glucuronate carboxy-lyase | H+ + UDPglucuronate <=> CO2 + UDP-xylose | cytosol | 4.1.1.35 | - | -
UDPglucuronate 4-epimerase | UDPglucuronate <=> UDPgalacturonate | cytosol | 5.1.3.6 | - | -
beta-D-Glucose 1-phosphate 1,6-phosphomutase | beta-D-Glucose 1-phosphate <=> beta-D-Glucose 6-phosphate | cytosol | 5.4.2.6 | - | -
Dextrin 6-alpha-D-glucanohydrolase | H2O + Starch => D-Glucose + Amylose | cytosol | 3.2.1.33 | - | -
1,4-alpha-D-Glucan:orthophosphate alpha-D-glucosyltransferase | Phosphate + H+ + Starch <=> Glucose-1-phosphate + Amylose | cytosol | 2.4.1.1 | - | -
ATP:alpha-D-glucose-1-phosphate adenyltransferase | ATP + Glucose-1-phosphate <=> PPi + ADPglucose | cytosol | 2.7.7.27 | - | -
Cyclomaltodextrin dextrin-hydrolase (decyclizing) | H2O + Cyclomaltodextrin => Maltodextrin | cytosol | 3.2.1.54 | - | -
D-Glucoside glucohydrolase | H2O + D-Glucoside => D-Glucose + ROH | cytosol | 3.2.1.21 | - | -
1,4-alpha-D-Glucan maltohydrolase | Starch => 4 D-Glucose + Maltose | cytosol | 3.2.1.2 | - | -
alpha-D-Glucoside glucohydrolase | H2O + Maltose => 2 D-Glucose | cytosol | 3.2.1.20 | - | -